Organism: Tepidimonas aquatica. Proteins placed by automatic annotation (unreviewed entries).

Member: phosphoenolpyruvate carboxykinase (GTP) (EC 4.1.1.32). Genes: pckG (Taqua_02089, A0A554WF89)
  oxaloacetate + GTP = phosphoenolpyruvate + GDP + CO2 [RHEA:10388]
Member: pyruvate, water dikinase (EC 2.7.9.2). Genes: ppsA (Taqua_01267, A0A554WN06)
  pyruvate + ATP + H2O = phosphoenolpyruvate + AMP + phosphate + 2 H(+) [RHEA:11364]
Member: glucose-6-phosphate isomerase (EC 5.3.1.9). Genes: pgi (Taqua_00717, A0A554WRQ5)
  alpha-D-glucose 6-phosphate = beta-D-fructose 6-phosphate [RHEA:11816]
Member: triose-phosphate isomerase (EC 5.3.1.1). Genes: tpiA (Taqua_00440, A0A554WU63)
  D-glyceraldehyde 3-phosphate = dihydroxyacetone phosphate [RHEA:18585]

Pathway: gluconeogenesis (carbohydrate biosynthesis) in Tepidimonas aquatica.
